One subsystem of 9755 (GEMsforTrophicLevels), a genome-scale metabolic model of Physeter macrocephalus: 42 reactions and 55 genes.

- 2-oxoadipate + CoA + NAD+ => CO2 + glutaryl-CoA + NADH in the mitochondria. HMR_4239 (EC 1.2.4.2), encoded by (LOC102979662 or LOC114484926) and DLD and DLST. PMID 10676873.
- FAD + glutaryl-CoA => FADH2 + Trans-Delta-2-Glutaryl Coenzyme A in the mitochondria. Acyl Coenzyme A Dehydrogenase for Glutaryl Coenzyme A, Forming Trans-Delta-2-Glutaryl Coenzyme A, no gene assigned. PMID 16573641, 18348873, 16111821.
- H2O + Trans-Delta-2-Glutaryl Coenzyme A => 3-Hydroxy-Glutaryl Coenzyme A in the mitochondria. Acyl Coenzyme A Dehydrogenase for Glutaryl Coenzyme A, Forming 3-Hydroxy-Glutaryl Coenzyme A, no gene assigned. PMID 16573641, 18348873, 16111821.
- H2O + 3-Hydroxy-Glutaryl Coenzyme A => CoA + H+ + 3-Hydroxy-Glutarate in the mitochondria. Formation of 3-Hydroxy-Glutarate, no gene assigned. PMID 16573641, 18348873, 16111821.
- FAD + glutaryl-CoA => FADH2 + Glutaconyl Coenzyme A in the mitochondria. Formation of Glutaconyl Coenzyme A, no gene assigned. PMID 16573641, 18348873, 16111821, 15922108.
- H2O + Glutaconyl Coenzyme A => CoA + H+ + Glutaconate in the mitochondria. Formation of Glutaconic Acid, no gene assigned. PMID 16573641, 18348873, 16111821, 15922108.
- 2-oxoadipate + glutamate <=> AKG + L-2-aminoadipate in the cytosol. HMR_4596 (EC 2.6.1.39), encoded by AADAT. PMID 8087205.
- AKG + N6,N6,N6-trimethyl-L-lysine + O2 => 3-hydroxy-N6,N6,N6-trimethyl-L-lysine + CO2 + succinate in the cytosol. HMR_6979 (EC 1.14.11.8), encoded by TMLHE.
- 3-hydroxy-N6,N6,N6-trimethyl-L-lysine + H+ => 4-trimethylammoniobutanal + glycine in the cytosol. HMR_6980 (EC 2.1.2.1), encoded by SHMT2.
- 4-trimethylammoniobutanal + H2O + NAD+ => gamma-butyrobetaine + 2 H+ + NADH in the cytosol. HMR_6981 (EC 1.2.1.47), encoded by ENSPCTG00005004388.
- AKG + gamma-butyrobetaine + O2 => CO2 + L-carnitine + succinate in the cytosol. HMR_6982 (EC 1.4.11.1), encoded by BBOX1.
- [protein]-L-lysine + AKG + O2 => CO2 + procollagen-5-hydroxy-L-lysine + succinate in the cytosol. HMR_6983 (EC 1.14.11.4), encoded by PLOD2 or LOC102984680 or CERCAM or PLOD3.
- procollagen-5-hydroxy-L-lysine + UDP-galactose => 5-(D-galactosyloxy)-L-lysine-procollagen + H+ + UDP in the cytosol. HMR_6984 (EC 2.4.1.50), encoded by COLGALT2 or PLOD3 or COLGALT1.
- 5-(D-galactosyloxy)-L-lysine-procollagen + UDP-glucose => 1,2-D-glucosyl-5-D-(galactosyloxy)-L-lysine-procollagen + H+ + UDP in the cytosol. HMR_6985 (EC 2.4.1.66), encoded by PLOD3.
- 2-oxoadipate + H+ + lipoamide => CO2 + S-glutaryldihydrolipoamide in the mitochondria. HMR_4599 (EC 1.2.4.2), encoded by DHTKD1 or LOC102979662 or LOC114484926 or OGDHL. PMID 10676873.
- CoA + S-glutaryldihydrolipoamide => dihydrolipoamide + glutaryl-CoA in the mitochondria. HMR_6415 (EC 2.3.1.61), encoded by DLST. PMID 9620315.
- 1-piperideine-6-carboxylate + H+ + H2O <=> 2-aminoadipate 6-semialdehyde in the cytosol. HMR_4740 (EC 1.14.17.1), no gene assigned. PMID 3443096, 7759508, 9763470.
- 2-aminoadipate 6-semialdehyde + H2O + NAD+ => 2 H+ + L-2-aminoadipate + NADH in the cytosol. HMR_4737 (EC 1.2.1.31), encoded by ALDH7A1. PMID 2160277.
- H2O + lysine + O2 => 6-amino-2-oxohexanoate + H+ + H2O2 + NH3 in the peroxisome. HMR_8017, no gene assigned.
- 6-amino-2-oxohexanoate => delta1-piperideine-2-carboxylate + H2O in the peroxisome. HMR_8018, no gene assigned.
- delta1-piperideine-2-carboxylate + H+ + NADH => L-pipecolate + NAD+ in the peroxisome. HMR_8019, no gene assigned.
- L-pipecolate + O2 => 1-piperideine-6-carboxylate + H+ + H2O2 in the peroxisome. HMR_8021 (EC 1.5.3.1, 1.5.3.7), encoded by PIPOX.
- [protein]-L-lysine + SAM => H+ + histone-N6-methyl-L-lysine + SAH in the nucleus. HMR_8025 (EC 2.1.1.43), encoded by (KMT2C and KMT2B) or ((ENSPCTG00005008759 or ENSPCTG00005008813) and KMT2C) or SETD7 or KMT2E or ENSPCTG00005003608 or NSD2 or EHMT1 or SUV39H1 or EHMT2 or SUV39H2 or EZH1 or KMT2A or KMT5B or ASH1L or KMT5A or SETD1B or ENSPCTG00005016607 or LOC129391328 or EZH2 or SETD2 or DOT1L or KMT5C.
- H+ + histone-N6-methyl-L-lysine + SAH <=> histone-L-lysine + SAM in the nucleus. HMR_4241 (EC 2.1.1.43), encoded by (KMT2C and KMT2B) or ((ENSPCTG00005008759 or ENSPCTG00005008813) and KMT2C) or SETD7 or KMT2E or ENSPCTG00005003608 or NSD2 or EHMT1 or SUV39H1 or EHMT2 or SUV39H2 or EZH1 or KMT2A or KMT5B or ASH1L or KMT5A or SETD1B or ENSPCTG00005016607 or LOC129391328 or EZH2 or SETD2 or DOT1L or KMT5C or SMYD3.
- histone-N6-methyl-L-lysine + SAM => [protein]-N6,N6-dimethyl-L-lysine + H+ + SAH in the nucleus. HMR_8026 (EC 2.1.1.43), encoded by (KMT2C and KMT2B) or ((ENSPCTG00005008759 or ENSPCTG00005008813) and KMT2C) or SETD7 or KMT2E or ENSPCTG00005003608 or NSD2 or EHMT1 or SUV39H1 or EHMT2 or SUV39H2 or EZH1 or KMT2A or KMT5B or ASH1L or KMT5A or SETD1B or ENSPCTG00005016607 or LOC129391328 or EZH2 or SETD2 or DOT1L or KMT5C.
- [protein]-N6,N6-dimethyl-L-lysine + SAM => [protein]-N6,N6,N6-trimethyl-L-lysine + H+ + SAH in the nucleus. HMR_8027 (EC 2.1.1.43), encoded by (KMT2C and KMT2B) or ((ENSPCTG00005008759 or ENSPCTG00005008813) and KMT2C) or SETD7 or KMT2E or ENSPCTG00005003608 or NSD2 or EHMT1 or SUV39H1 or EHMT2 or SUV39H2 or EZH1 or KMT2A or KMT5B or ASH1L or KMT5A or SETD1B or ENSPCTG00005016607 or LOC129391328 or EZH2 or SETD2 or DOT1L or KMT5C.
- [protein]-N6,N6,N6-trimethyl-L-lysine + H2O => H+ + N6,N6,N6-trimethyl-L-lysine + [protein] in the endoplasmic reticulum. HMR_8029 (EC 3.4.21.89, 3.4.-.-), encoded by (ENSPCTG00005005367 or ENSPCTG00005007335 or ENSPCTG00005010011 or SPCS2) and (ENSPCTG00005016945 or SEC11A) and SPCS3 and ENSPCTG00005007977 and SPCS1.
- H+ + 3-hydroxy-N6,N6,N6-trimethyl-L-lysine => glycine + 4-trimethylammoniobutanal in the mitochondria. Glycine Hydroxymethyltransferase, Mitochondrial (EC 2.1.2.1), encoded by SHMT2. PMID 627563.
- 2-oxoadipate + H+ + NADH <=> NAD+ + 2-Hydroxyadipic Acid in the cytosol. Hydroxylation of 2-Oxoadipate (EC 1.1.1.172), no gene assigned. PMID 21962087.
- H2O + Acetyl-L-Lysine <=> acetate + lysine in the cytosol. Hydrolysis of Acetyl-Lysine (EC 3.5.1.17), no gene assigned. PMID 21962087.
- [protein] + lysine => [protein]-L-lysine + H2O in the cytosol. HMR_6974, no gene assigned.
- [protein]-L-lysine + SAM => [protein]-N6-methyl-L-lysine + H+ + SAH in the cytosol. HMR 6975 (EC 2.1.1.43), encoded by (KMT2C and KMT2B) or ((ENSPCTG00005008759 or ENSPCTG00005008813) and KMT2C) or SETD7 or KMT2E or ENSPCTG00005003608 or NSD2 or EHMT1 or SUV39H1 or EHMT2 or SUV39H2 or KMT2A or KMT5B or ASH1L or KMT5A or SETD1B or ENSPCTG00005016607 or LOC129391328 or SETD2 or DOT1L or KMT5C or SMYD3.
- [protein]-N6-methyl-L-lysine + SAM => [protein]-N6,N6-dimethyl-L-lysine + H+ + SAH in the cytosol. S-Adenosyl-L-Methionine:Cytochrome-C-L-Lysine N6-Methyltransferase (EC 2.1.1.43), encoded by (KMT2C and KMT2B) or ((ENSPCTG00005008759 or ENSPCTG00005008813) and KMT2C) or SETD7 or KMT2E or ENSPCTG00005003608 or NSD2 or EHMT1 or SUV39H1 or EHMT2 or SUV39H2 or KMT2A or KMT5B or ASH1L or KMT5A or SETD1B or ENSPCTG00005016607 or LOC129391328 or SETD2 or DOT1L or KMT5C or SMYD3.
- [protein]-N6,N6-dimethyl-L-lysine + SAM => [protein]-N6,N6,N6-trimethyl-L-lysine + H+ + SAH in the cytosol. S-Adenosyl-L-Methionine:Cytochrome-C-L-Lysine N6-Methyltransferase (EC 2.1.1.43), encoded by (KMT2C and KMT2B) or ((ENSPCTG00005008759 or ENSPCTG00005008813) and KMT2C) or SETD7 or KMT2E or ENSPCTG00005003608 or NSD2 or EHMT1 or SUV39H1 or EHMT2 or SUV39H2 or KMT2A or KMT5B or ASH1L or KMT5A or SETD1B or ENSPCTG00005016607 or LOC129391328 or SETD2 or DOT1L or KMT5C or SMYD3.
- [protein]-N6,N6,N6-trimethyl-L-lysine + H2O => [protein] + H+ + N6,N6,N6-trimethyl-L-lysine in the cytosol. Signal Peptidase I (EC 3.4.21.89, 3.4.-.-), encoded by (ENSPCTG00005005367 or ENSPCTG00005007335 or ENSPCTG00005010011 or SPCS2) and (ENSPCTG00005016945 or SEC11A) and SPCS3 and ENSPCTG00005007977 and SPCS1.
- carbamoyl-phosphate + lysine <=> H+ + Pi + Homocitrulline in the cytosol. Formation of Homocitrulline (EC 2.1.3.8), no gene assigned. PMID 21962087.
- acetyl-CoA + lysine => CoA + H+ + Acetyl-L-Lysine in the mitochondria. Acetylation of Lysine, no gene assigned. PMID 21962087.
- AKG + H+ + lysine + NADPH => H2O + NADP+ + saccharopine in the mitochondria. HMR_4288 (EC 1.5.1.8), encoded by AASS.
- H2O + NAD+ + saccharopine => 2-aminoadipate 6-semialdehyde + glutamate + H+ + NADH in the mitochondria. HMR_4667 (EC 1.5.1.9), encoded by SCCPDH or AASS. PMID 235294, 4774398.
- 2-aminoadipate 6-semialdehyde + H2O + NAD+ => 2 H+ + L-2-aminoadipate + NADH in the mitochondria. HMR_4739 (EC 1.2.1.31), encoded by ALDH7A1.
- 2-oxoadipate + glutamate <=> AKG + L-2-aminoadipate in the mitochondria. HMR_4597 (EC 2.6.1.39), encoded by AADAT. PMID 8087205.
- H2O + NADP+ + saccharopine => 2-aminoadipate 6-semialdehyde + glutamate + H+ + NADPH in the mitochondria. HMR_4668 (EC 1.5.1.10), encoded by AASS. PMID 2117549.

Subsystem: Lysine metabolism